Riboflavin metabolism - Chelativorans sp. AA-79
KEGG pathway chea00740
Organism: Chelativorans sp. AA-79 (Prokaryotes > Bacteria > Alphaproteobacteria > Chelativorans)
Genes are placed on KEGG's reference pathway by orthology. The organism may not use every step.
Class: Metabolism > Metabolism of cofactors and vitamins

## Riboflavin biosynthesis, plants and bacteria, GTP => riboflavin/FMN/FAD (module M00125, partly present)
Step 1: GTP => 2,5-Diamino-6-(5-phospho-D-ribosylamino)pyrimidin-4(3H)-one. GTP + 4 H2O <=> Formate + 2,5-Diamino-6-(5-phospho-D-ribosylamino)pyrimidin-4(3H)-one + 2 Orthophosphate (R00425, EC 3.5.4.25). Catalysed by 3,4-dihydroxy 2-butanone 4-phosphate synthase / GTP cyclohydrolase II: ribB (PVE73_17295).
Step 2: 2,5-Diamino-6-(5-phospho-D-ribosylamino)pyrimidin-4(3H)-one => 5-Amino-6-(5'-phosphoribosylamino)uracil. 2,5-Diamino-6-(5-phospho-D-ribosylamino)pyrimidin-4(3H)-one + H2O <=> 5-Amino-6-(5'-phosphoribosylamino)uracil + Ammonia (R03459, EC 3.5.4.26). Catalysed by diaminohydroxyphosphoribosylaminopyrimidine deaminase / 5-amino-6-(5-phosphoribosylamino)uracil reductase: ribD (PVE73_15185).
Step 3: 5-Amino-6-(5'-phosphoribosylamino)uracil => 5-Amino-6-(5'-phospho-D-ribitylamino)uracil. 5-Amino-6-(5'-phospho-D-ribitylamino)uracil + NADP+ <=> 5-Amino-6-(5'-phosphoribosylamino)uracil + NADPH + H+ (R03458, EC 1.1.1.193). Catalysed by diaminohydroxyphosphoribosylaminopyrimidine deaminase / 5-amino-6-(5-phosphoribosylamino)uracil reductase: ribD.
Step 4: 5-Amino-6-(5'-phospho-D-ribitylamino)uracil => 5-Amino-6-(1-D-ribitylamino)uracil. Reaction R07280. No gene is listed for this step.
Step 5: New starting compound: D-Ribulose 5-phosphate => L-3,4-Dihydroxybutan-2-one 4-phosphate. D-Ribulose 5-phosphate <=> L-3,4-Dihydroxybutan-2-one 4-phosphate + Formate (R07281, EC 4.1.99.12). Catalysed by 3,4-dihydroxy 2-butanone 4-phosphate synthase / GTP cyclohydrolase II: ribB.
Step 6: 5-Amino-6-(1-D-ribitylamino)uracil + L-3,4-Dihydroxybutan-2-one 4-phosphate => 6,7-Dimethyl-8-(D-ribityl)lumazine. 5-Amino-6-(1-D-ribitylamino)uracil + L-3,4-Dihydroxybutan-2-one 4-phosphate <=> 6,7-Dimethyl-8-(D-ribityl)lumazine + 2 H2O + Orthophosphate (R04457, EC 2.5.1.78). Catalysed by 6,7-dimethyl-8-ribityllumazine synthase: ribH (PVE73_15175).
Step 7: 6,7-Dimethyl-8-(D-ribityl)lumazine => Riboflavin. 2 6,7-Dimethyl-8-(D-ribityl)lumazine <=> Riboflavin + 5-Amino-6-(1-D-ribitylamino)uracil (R00066, EC 2.5.1.9). Catalysed by riboflavin synthase: PVE73_15180.
Step 8: Riboflavin => FMN. ATP + Riboflavin <=> ADP + FMN (R00549, EC 2.7.1.26). Catalysed by riboflavin kinase / FMN adenylyltransferase: PVE73_20520.
Step 9: FMN => FAD. ATP + FMN <=> Diphosphate + FAD (R00161, EC 2.7.7.2). Catalysed by riboflavin kinase / FMN adenylyltransferase: PVE73_20520.

## Further reactions
* Dimethylallyl phosphate + Reduced FMN => Prenylated FMNH2. Dimethylallyl phosphate + Reduced FMN <=> Prenylated FMNH2 + Orthophosphate (R11225, EC 2.5.1.129). Catalysed by flavin prenyltransferase: PVE73_21295.
